Pathway: Ribosome biogenesis in eukaryotes - Thiomicrospira cyclica
KEGG pathway tcy03008
Organism: Thiomicrospira cyclica (Prokaryotes > Bacteria > other Gammaproteobacteria > Thiomicrospira)
Genes are placed on KEGG's reference pathway by orthology. The organism may not use every step.
Class: Genetic Information Processing > Translation

Ribosomes are the cellular factories responsible for making proteins. In eukaryotes, ribosome biogenesis involves the production and correct assembly of four rRNAs and about 80 ribosomal proteins. It requires hundreds of factors not present in the mature particle. In the absence of these proteins, ribosome biogenesis is stalled and cell growth is terminated even under optimal growth conditions. The primary pre-rRNA transcript is assembled into the 90S pre-ribosome, which contains both 40S and 60S assembly factors. Within this complex, the pre-rRNA is cleaved. pre-60S ribosomes are subjected to several sequential processing steps in the nucleoplasm involving numerous assembly intermediates before it is exported to the cytoplasm and matured into the 60S ribosomal subunit. The pre-40S ribosome is matured to the small ribosomal subunit in the cytoplasm by cleavage.

## Genes
- Thicy_0885: Ribonuclease 3 [K03685; EC 3.1.26.3]
- Thicy_0248: Oligoribonuclease [K13288; EC 3.1.-.-]
